A KEGG organism pathway
Organism: Desulfovibrio sp. G11 (Prokaryotes > Bacteria > Thermodesulfobacteriota > Desulfovibrio)
Derived from the reference map by orthology, which does not show that the pathway is active here.

Reactions:
- L-Tyrosine => L-Tyrosyl-tRNA(Tyr). ATP + L-Tyrosine + tRNA(Tyr) <=> AMP + Diphosphate + L-Tyrosyl-tRNA(Tyr) (R02918, EC 6.1.1.1). Catalysed by tyrosyl-tRNA synthetase: CNY67_12640.
- L-Alanine => L-Alanyl-tRNA. ATP + L-Alanine + tRNA(Ala) <=> AMP + Diphosphate + L-Alanyl-tRNA (R03038, EC 6.1.1.7). Catalysed by alanyl-tRNA synthetase: CNY67_13540.
- L-Arginine => L-Arginyl-tRNA(Arg). ATP + L-Arginine + tRNA(Arg) <=> AMP + Diphosphate + L-Arginyl-tRNA(Arg) (R03646, EC 6.1.1.19). Catalysed by arginyl-tRNA synthetase: CNY67_10515.
- L-Asparagine => L-Asparaginyl-tRNA(Asn). ATP + L-Asparagine + tRNA(Asn) <=> AMP + Diphosphate + L-Asparaginyl-tRNA(Asn) (R03648, EC 6.1.1.22). Catalysed by asparaginyl-tRNA synthetase: CNY67_14605.
- L-Asparaginyl-tRNA(Asn) => L-Aspartyl-tRNA(Asn). L-Asparaginyl-tRNA(Asn) + L-Glutamate + Orthophosphate + ADP <=> L-Aspartyl-tRNA(Asn) + L-Glutamine + ATP + H2O (R04212, EC 6.3.5.6). Catalysed by aspartyl-tRNA(Asn)/glutamyl-tRNA(Gln) amidotransferase subunit A: CNY67_01310; aspartyl-tRNA(Asn)/glutamyl-tRNA(Gln) amidotransferase subunit B: CNY67_07295; aspartyl-tRNA(Asn)/glutamyl-tRNA(Gln) amidotransferase subunit C: CNY67_01315.
- L-Cysteine => L-Cysteinyl-tRNA(Cys). ATP + L-Cysteine + tRNA(Cys) <=> AMP + Diphosphate + L-Cysteinyl-tRNA(Cys) (R03650, EC 6.1.1.16). Catalysed by cysteinyl-tRNA synthetase: CNY67_06045.
- L-Glutamine => Glutaminyl-tRNA. ATP + L-Glutamine + tRNA(Gln) <=> AMP + Diphosphate + Glutaminyl-tRNA (R03652, EC 6.1.1.18). Catalysed by glutaminyl-tRNA synthetase: CNY67_08465, CNY67_13650.
- Glutaminyl-tRNA => L-Glutamyl-tRNA(Gln). Glutaminyl-tRNA + L-Glutamate + Orthophosphate + ADP <=> L-Glutamyl-tRNA(Gln) + L-Glutamine + ATP + H2O (R03905, EC 6.3.5.7). Catalysed by aspartyl-tRNA(Asn)/glutamyl-tRNA(Gln) amidotransferase subunit A: CNY67_01310; aspartyl-tRNA(Asn)/glutamyl-tRNA(Gln) amidotransferase subunit B: CNY67_07295; aspartyl-tRNA(Asn)/glutamyl-tRNA(Gln) amidotransferase subunit C: CNY67_01315.
- Glycine => Glycyl-tRNA(Gly). ATP + Glycine + tRNA(Gly) <=> AMP + Diphosphate + Glycyl-tRNA(Gly) (R03654, EC 6.1.1.14). Catalysed by glycyl-tRNA synthetase alpha chain: glyQ (CNY67_09600); glycyl-tRNA synthetase beta chain: CNY67_09595.
- L-Histidine => L-Histidyl-tRNA(His). ATP + L-Histidine + tRNA(His) <=> AMP + Diphosphate + L-Histidyl-tRNA(His) (R03655, EC 6.1.1.21). Catalysed by histidyl-tRNA synthetase: CNY67_00040.
- L-Isoleucine => L-Isoleucyl-tRNA(Ile). ATP + L-Isoleucine + tRNA(Ile) <=> AMP + Diphosphate + L-Isoleucyl-tRNA(Ile) (R03656, EC 6.1.1.5). Catalysed by isoleucyl-tRNA synthetase: CNY67_12850.
- L-Leucine => L-Leucyl-tRNA. ATP + L-Leucine + tRNA(Leu) <=> AMP + Diphosphate + L-Leucyl-tRNA (R03657, EC 6.1.1.4). Catalysed by leucyl-tRNA synthetase: CNY67_04820.
- L-Lysine => L-Lysyl-tRNA. ATP + L-Lysine + tRNA(Lys) <=> AMP + Diphosphate + L-Lysyl-tRNA (R03658, EC 6.1.1.6). Catalysed by lysyl-tRNA synthetase, class II: lysS (CNY67_11160).
- L-Methionine => L-Methionyl-tRNA. ATP + L-Methionine + tRNA(Met) <=> AMP + Diphosphate + L-Methionyl-tRNA (R03659, EC 6.1.1.10). Catalysed by methionyl-tRNA synthetase: CNY67_06200.
- L-Methionyl-tRNA + 10-Formyltetrahydrofolate <=> Tetrahydrofolate + N-Formylmethionyl-tRNA (R03940, EC 2.1.2.9). Catalysed by methionyl-tRNA formyltransferase: CNY67_00055.
- L-Phenylalanine => L-Phenylalanyl-tRNA(Phe). ATP + L-Phenylalanine + tRNA(Phe) <=> AMP + Diphosphate + L-Phenylalanyl-tRNA(Phe) (R03660, EC 6.1.1.20). Catalysed by phenylalanyl-tRNA synthetase alpha chain: CNY67_11970; phenylalanyl-tRNA synthetase beta chain: CNY67_11980.
- L-Proline => L-Prolyl-tRNA(Pro). ATP + L-Proline + tRNA(Pro) <=> AMP + Diphosphate + L-Prolyl-tRNA(Pro) (R03661, EC 6.1.1.15). Catalysed by prolyl-tRNA synthetase: CNY67_05795.
- L-Serine => L-Seryl-tRNA(Ser). ATP + L-Serine + tRNA(Ser) <=> AMP + Diphosphate + L-Seryl-tRNA(Ser) (R03662, EC 6.1.1.11). Catalysed by seryl-tRNA synthetase: CNY67_15085.
- L-Threonine => L-Threonyl-tRNA(Thr). ATP + L-Threonine + tRNA(Thr) <=> AMP + Diphosphate + L-Threonyl-tRNA(Thr) (R03663, EC 6.1.1.3). Catalysed by threonyl-tRNA synthetase: CNY67_11950.
- L-Tryptophan => L-Tryptophanyl-tRNA(Trp). ATP + L-Tryptophan + tRNA(Trp) <=> AMP + Diphosphate + L-Tryptophanyl-tRNA(Trp) (R03664, EC 6.1.1.2). Catalysed by tryptophanyl-tRNA synthetase: trpS (CNY67_00170).
- L-Valine => L-Valyl-tRNA(Val). ATP + L-Valine + tRNA(Val) <=> AMP + Diphosphate + L-Valyl-tRNA(Val) (R03665, EC 6.1.1.9). Catalysed by valyl-tRNA synthetase: CNY67_01730.
- L-Aspartate => L-Aspartyl-tRNA(Asp). tRNA(Asp) + L-Aspartate + ATP <=> L-Aspartyl-tRNA(Asp) + Diphosphate + AMP (R05577, EC 6.1.1.12). Catalysed by aspartyl-tRNA synthetase: CNY67_00045.
- L-Glutamate => L-Glutamyl-tRNA(Glu). tRNA(Glu) + L-Glutamate + ATP <=> L-Glutamyl-tRNA(Glu) + Diphosphate + AMP (R05578, EC 6.1.1.17). Catalysed by glutamyl-tRNA synthetase: CNY67_03610, CNY67_14075.
- L-Serine => L-Seryl-tRNA(Sec). ATP + L-Serine + tRNA(Sec) <=> AMP + Diphosphate + L-Seryl-tRNA(Sec) (R08218, EC 6.1.1.11). Catalysed by seryl-tRNA synthetase: CNY67_15085.
- L-Seryl-tRNA(Sec) => L-Selenocysteinyl-tRNA(Sec). L-Seryl-tRNA(Sec) + Selenophosphoric acid <=> L-Selenocysteinyl-tRNA(Sec) + Orthophosphate (R08219, EC 2.9.1.1). Catalysed by L-seryl-tRNA(Ser) seleniumtransferase: CNY67_03755.

Other genes on the map:
- CNY67_04300: tRNA-Ala [K14218]
- CNY67_07405: tRNA-Ala [K14218]
- CNY67_11645: tRNA-Ala [K14218]
- CNY67_12815: tRNA-Ala [K14218]
- CNY67_14450: tRNA-Ala [K14218]
- CNY67_04525: tRNA-Arg [K14219]
- CNY67_08265: tRNA-Arg [K14219]
- CNY67_09585: tRNA-Arg [K14219]
- CNY67_14930: tRNA-Arg [K14219]
- CNY67_10285: tRNA-Asn [K14220]
- CNY67_00675: tRNA-Asp [K14221]
- CNY67_11500: tRNA-Cys [K14222]
- CNY67_05670: tRNA-Gln [K14223]
- CNY67_06025: tRNA-Gln [K14223]
- CNY67_04945: tRNA-Glu [K14224]
- CNY67_05665: tRNA-Glu [K14224]
- CNY67_08405: tRNA-Glu [K14224]
- CNY67_04785: tRNA-Gly [K14225]
- CNY67_11495: tRNA-Gly [K14225]
- CNY67_11505: tRNA-Gly [K14225]
- CNY67_11510: tRNA-Gly [K14225]
- CNY67_03185: tRNA-His [K14226]
- CNY67_04295: tRNA-Ile [K14227]
- CNY67_07400: tRNA-Ile [K14227]
- CNY67_12810: tRNA-Ile [K14227]
- CNY67_05735: tRNA-Leu [K14228]
- CNY67_08845: tRNA-Leu [K14228]
- CNY67_10785: tRNA-Leu [K14228]
- CNY67_11910: tRNA-Leu [K14228]
- CNY67_12910: tRNA-Leu [K14228]
- CNY67_06245: tRNA-Lys [K14229]
- CNY67_13645: tRNA-Lys [K14229]
- CNY67_02555: tRNA-Met [K14230]
- CNY67_06220: tRNA-Met [K14230]
- CNY67_15350: tRNA-Met [K14230]
- CNY67_12470: tRNA-Phe [K14231]
- CNY67_03180: tRNA-Pro [K14232]
- CNY67_08705: tRNA-Pro [K14232]
- CNY67_09030: tRNA-Pro [K14232]
- CNY67_00485: tRNA-Ser [K14233]
- CNY67_06410: tRNA-Ser [K14233]
- CNY67_12240: tRNA-Ser [K14233]
- CNY67_13655: tRNA-Ser [K14233]
- CNY67_03600: tRNA-Thr [K14234]
- CNY67_04795: tRNA-Thr [K14234]
- CNY67_11005: tRNA-Thr [K14234]
- CNY67_04770: tRNA-Trp [K14235]
- CNY67_04790: tRNA-Tyr [K14236]
- CNY67_00680: tRNA-Val [K14237]
- CNY67_05980: tRNA-Val [K14237]
- CNY67_11945: tRNA-Val [K14237]
- CNY67_04150: tRNA-Sec [K14238]

Name of this pathway: Aminoacyl-tRNA biosynthesis - Desulfovibrio sp. G11
KEGG pathway def00970
Class: Genetic Information Processing > Translation
